FAD biosynthesis in Miscanthus lutarioriparius

Class: Cofactor biosynthesis. Proteins placed by automatic annotation (unreviewed entries).

Other members. Genes: NCGR_LOCUS4719 (A0A811MI59), NCGR_LOCUS10302 (A0A811N0D2)
